Organism: Eragrostis curvula
Source: MapMan bin assignment (PLAZA 5.0)

Genes assigned to this bin (1):
- EJB05_19979

MapMan bin: Protein translocation > nucleus > nucleocytoplasmic transport > nuclear pore complex (NPC) > nuclear basket > nucleoporin (NUA)
Identifier: 23.5.1.1.5.2
Parent bin: Protein translocation > nucleus > nucleocytoplasmic transport > nuclear pore complex (NPC) > nuclear basket
